DTTP biosynthesis in Martinezella lusitana

Class: Pyrimidine metabolism. Proteins placed by automatic annotation (unreviewed entries).

Member: thymidylate synthase (EC 2.1.1.45). Genes: thyA (GA0061101_106218, A0A1C3VTS5), thyA (GR212_16565, A0A6L9U792), thyA (GGD46_002283, A0A7X0MDH9)
  dUMP + (6R)-5,10-methylene-5,6,7,8-tetrahydrofolate = 7,8-dihydrofolate + dTMP [RHEA:12104]
